L-phenylalanine biosynthesis in Buttiauxella izardii

Class: Amino-acid biosynthesis. Proteins placed by automatic annotation (unreviewed entries).

Sub-pathway: phenylpyruvate from prephenate
Step 1 of 1: prephenate dehydratase (EC 4.2.1.51); chorismate mutase (EC 5.4.99.5). Genes: D6029_10695 (A0A3A5JTE9)
  prephenate + H(+) = 3-phenylpyruvate + CO2 + H2O [RHEA:21648]
  chorismate = prephenate [RHEA:13897]
